Type VI secretion system in Methanomethylovorans hollandica DSM 15978

Genome GCF_000328665.1 (Euryarchaeota); 2 of 25 orthologous groups present.

- TssI, Type VI secretion system spike component VgrG/TssI (COG3501): METHO_RS07705 (WP_015324976.1, 219 aa)
- PAAR, Type VI secretion system tip component, contains N-terminal Pro-Ala-Ala-Arg (PAAR) domain (COG4104): METHO_RS07700 (WP_015324975.1, 97 aa)
Not found in this genome: TssA (COG3515), TssB (COG3516), TssC (COG3517), TssD (COG3157), TssE (COG3518), TssF (COG3519), TssG (COG3520), TssJ (COG3521), TssK (COG3522), TssL (COG3455), TssM (COG3523), TssN (COG6047), TssO (COG6048), Fha1 (COG3456), TagF (COG3913), TagJ (COG4455), TagO (COG6040), Tai4 (COG6045), Tsi6 (COG6042), Tsi6 (COG6043), TsiV (COG6046), Tae4 (COG6044), VasL (COG6041)
